A KEGG organism pathway
Organism: Sorex araneus (European shrew) (Eukaryotes > Animals > Mammals > Eulipotyphla)
Derived from the reference map by orthology, which does not show that the pathway is active here.

Interactions and regulation (reference wiring, genes placed by orthology)
- Endoxifen inhibits ESR1/ESR2.
- Fulvestrant (JAN/USP/INN) inhibits ESR1/ESR2.
- Estradiol-17beta has lost its interaction with ESR1/ESR2.
- ESR1/ESR2 binds NCOA3 group (NCOA3, MED1, CARM1, 101538484 [CARM1]).
- Estradiol-17beta activates GPER1.
- GPER1 activates 101539470 [GNAS].
- 101539470 [GNAS] activates SRC and ADCY1 group (ADCY1, ADCY2, ADCY3, ADCY4, ADCY5, ADCY6, ADCY7, ADCY8, ADCY9).
- SRC activates MMP2/MMP9.
- MMP2/MMP9 activates HBEGF.
- HBEGF activates HBEGF.
- HBEGF activates EGFR.
- EGFR activates SHC1 group (SHC1, SHC2, SHC3, SHC4) and PIK3CB group (PIK3CB, PIK3CD, PIK3CA, PIK3R2, PIK3R1, PIK3R3).
- SHC1 group activates GRB2.
- GRB2 activates SOS1/SOS2.
- SOS1/SOS2 activates HRAS/KRAS/NRAS.
- HRAS/KRAS/NRAS activates ARAF/BRAF/RAF1.
- ARAF/BRAF/RAF1 activates MAP2K1/MAP2K2 by phosphorylation.
- MAP2K1/MAP2K2 activates MAPK1/MAPK3/101541587 [ERK] by phosphorylation.
- MAPK1/MAPK3/101541587 [ERK] activates FOS by phosphorylation.
- PIK3CB group indirectly activates AKT1/AKT3/AKT2.
- AKT1/AKT3/AKT2 indirectly activates MTOR.
- MTOR activates RPS6KB2/RPS6KB1.
- RPS6KB2/RPS6KB1 activates NCOA3 group, ESR1/ESR2 and FOS/SP1 by phosphorylation.
- NCOA3 group binds FOS/SP1.
- ADCY1 group activates 3',5'-Cyclic AMP.
- 3',5'-Cyclic AMP activates PRKACB group (PRKACB, PRKACA, 101546696 [PKA], 101554719 [PKA]).
- PRKACB group inhibits ARAF/BRAF/RAF1 by phosphorylation.
- PRKACB group activates ESR1/ESR2, NCOA3 group, FOS/SP1 and RPS6KB2/RPS6KB1 by phosphorylation.
- ESR1/ESR2 binds NCOR1.
- IGF1 activates IGF1R.
- IGF1R activates SHC1 group and PIK3CB group.
- GPER1 binds PTK2 and SRC.
- PTK2 binds SRC.
- PTK2 activates PIK3CB group.
- Tamoxifen (INN) activates GPER1.
- ERBB2 activates SHC1 group and PIK3CB group.
- NCOA3 group binds SRC.
- SRC activates ESR1/ESR2, NCOA3 group and FOS/SP1 by phosphorylation.
- MAPK14 group (MAPK14, MAPK13, MAPK12, MAPK11) activates ESR1/ESR2, NCOA3 group and FOS/SP1 by phosphorylation.
- JAG1/JAG2 activates NOTCH1 group (NOTCH1, NOTCH2, NOTCH3, NOTCH4).
- BCL2 inhibits BAX and BAD.
- MAPK10/MAPK8/MAPK9 activates ESR1/ESR2, NCOA3 group and FOS/SP1 by phosphorylation.
- MDM2 inhibits TP53.
- TP53 activates 101551169 [CDKN2A], CDKN2C, CDKN1A and CDKN1B.
- CDKN1A inhibits CDK4.
- CDK4 inhibits RB1.
- RB1 inhibits E2F1/E2F2.
- 101551169 [CDKN2A] inhibits CDK4.
- CDKN1B inhibits CDK4.
- CDKN2C inhibits CDK4.
- CCND1 activates CDK4.
- DLL1/DLL4/DLL3 activates NOTCH1 group.

Genes
- PIK3CB (101542917): phosphatidylinositol 4,5-bisphosphate 3-kinase catalytic subunit beta isoform isoform X1 [K00922; EC 2.7.1.153]
- PIK3CD (101548304): phosphatidylinositol 4,5-bisphosphate 3-kinase catalytic subunit delta isoform [K00922; EC 2.7.1.153]
- PIK3CA (101556597): phosphatidylinositol 4,5-bisphosphate 3-kinase catalytic subunit alpha isoform [K00922; EC 2.7.1.153]
- MMP2 (101540694): 72 kDa type IV collagenase [K01398; EC 3.4.24.24]
- MMP9 (101545527): matrix metalloproteinase-9 [K01403; EC 3.4.24.35]
- CDK4 (101559274): cyclin-dependent kinase 4 [K02089; EC 2.7.11.22]
- BAD (101549930): bcl2-associated agonist of cell death [K02158]
- BAX (101540951): apoptosis regulator BAX isoform X1 [K02159]
- BCL2 (101545820): apoptosis regulator Bcl-2 [K02161]
- NOTCH1 (101545240): neurogenic locus notch homolog protein 1 [K02599]
- PIK3R2 (101540938): phosphatidylinositol 3-kinase regulatory subunit beta [K02649]
- PIK3R1 (101541868): phosphatidylinositol 3-kinase regulatory subunit alpha isoform X1 [K02649]
- PIK3R3 (101547106): phosphatidylinositol 3-kinase regulatory subunit gamma isoform X1 [K02649]
- HRAS (101546777): GTPase HRas [K02833]
- SOS1 (101550972): LOW QUALITY PROTEIN: son of sevenless homolog 1 [K03099]
- SOS2 (101555769): son of sevenless homolog 2 isoform X1 [K03099]
- GPER1 (105943311): G-protein coupled estrogen receptor 1 [K04246]
- PRKACB (101539926): cAMP-dependent protein kinase catalytic subunit beta isoform X1 [K04345; EC 2.7.11.11]
- 101546696: protein kinase A [K04345; EC 2.7.11.11]
- 101554719: protein kinase A [K04345; EC 2.7.11.11]
- PRKACA (101555578): cAMP-dependent protein kinase catalytic subunit alpha isoform X1 [K04345; EC 2.7.11.11]
- EGFR (101552863): epidermal growth factor receptor [K04361; EC 2.7.10.1]
- GRB2 (101544020): growth factor receptor-bound protein 2 isoform X1 [K04364]
- BRAF (101550676): serine/threonine-protein kinase B-raf [K04365; EC 2.7.11.1]
- RAF1 (101545329): RAF proto-oncogene serine/threonine-protein kinase isoform X1 [K04366; EC 2.7.11.1]
- MAP2K1 (101550720): dual specificity mitogen-activated protein kinase kinase 1 [K04368; EC 2.7.12.2]
- MAP2K2 (101555057): dual specificity mitogen-activated protein kinase kinase 2 [K04369; EC 2.7.12.2]
- 101541587: mitogen-activated protein kinase 1-like [K04371; EC 2.7.11.24]
- MAPK1 (101545848): mitogen-activated protein kinase 1 isoform X1 [K04371; EC 2.7.11.24]
- MAPK3 (101559341): mitogen-activated protein kinase 3 isoform X1 [K04371; EC 2.7.11.24]
- FOS (101545059): proto-oncogene c-Fos isoform X1 [K04379]
- MAPK10 (101538553): mitogen-activated protein kinase 10 isoform X1 [K04440; EC 2.7.11.24]
- MAPK8 (101556063): mitogen-activated protein kinase 8 isoform X1 [K04440; EC 2.7.11.24]
- MAPK9 (101556557): mitogen-activated protein kinase 9 isoform X1 [K04440; EC 2.7.11.24]
- MAPK14 (101536977): mitogen-activated protein kinase 14 isoform X1 [K04441; EC 2.7.11.24]
- MAPK13 (101537598): mitogen-activated protein kinase 13 [K04441; EC 2.7.11.24]
- MAPK12 (101545321): mitogen-activated protein kinase 12 [K04441; EC 2.7.11.24]
- MAPK11 (101554044): mitogen-activated protein kinase 11 [K04441; EC 2.7.11.24]
- TP53 (101558045): cellular tumor antigen p53 isoform X1 [K04451]
- AKT1 (101543096): RAC-alpha serine/threonine-protein kinase isoform X1 [K04456; EC 2.7.11.1]
- AKT3 (101543371): RAC-gamma serine/threonine-protein kinase isoform X1 [K04456; EC 2.7.11.1]
- AKT2 (101559009): RAC-beta serine/threonine-protein kinase isoform X2 [K04456; EC 2.7.11.1]
- CCND1 (101555422): G1/S-specific cyclin-D1 [K04503]
- 101539470: guanine nucleotide-binding protein G(s) subunit alpha isoform X1 [K04632]
- NCOR1 (101544545): nuclear receptor corepressor 1 isoform X1 [K04650]
- SP1 (101550205): transcription factor Sp1 isoform X1 [K04684]
- RPS6KB2 (101550456): ribosomal protein S6 kinase beta-2 [K04688; EC 2.7.11.1]
- RPS6KB1 (101553684): ribosomal protein S6 kinase beta-1 isoform X1 [K04688; EC 2.7.11.1]
- ERBB2 (101540816): receptor tyrosine-protein kinase erbB-2 [K05083; EC 2.7.10.1]
- IGF1R (101549049): insulin-like growth factor 1 receptor [K05087; EC 2.7.10.1]
- IGF1 (101554190): insulin-like growth factor I isoform X4 [K05459]
- ABCB11 (101539818): bile salt export pump [K05664]
- SRC (101559065): proto-oncogene tyrosine-protein kinase Src isoform X2 [K05704; EC 2.7.10.2]
- PTK2 (101540332): focal adhesion kinase 1 [K05725; EC 2.7.10.2]
- 101538484: type I protein arginine methyltransferase [K05931; EC 2.1.1.319]
- CARM1 (101551952): type I protein arginine methyltransferase [K05931; EC 2.1.1.319]
- DLL1 (101546403): delta-like protein 1 [K06051]
- DLL4 (101554841): delta-like protein 4 [K06051]
- DLL3 (101554874): delta-like protein 3 [K06051]
- JAG1 (101544356): protein jagged-1 [K06052]
- SHC1 (101553821): SHC-transforming protein 1 isoform X2 [K06279]
- RB1 (101548470): retinoblastoma-associated protein [K06618]
- 101551169: cyclin-dependent kinase inhibitor 2A [K06621]
- CDKN2C (101545934): cyclin-dependent kinase inhibitor 2C [K06622]
- CDKN1B (101544887): cyclin-dependent kinase inhibitor 1B [K06624]
- CDKN1A (101543917): cyclin-dependent kinase inhibitor 1 [K06625]
- MDM2 (101546351): E3 ubiquitin-protein ligase Mdm2 isoform X1 [K06643; EC 2.3.2.27]
- MTOR (101554656): LOW QUALITY PROTEIN: serine/threonine-protein kinase mTOR [K07203; EC 2.7.11.1]
- KRAS (101557531): GTPase KRas isoform X1 [K07827]
- NRAS (101559343): GTPase NRas [K07828]
- ADCY1 (101557843): adenylate cyclase type 1 [K08041; EC 4.6.1.1]
- ADCY2 (101539413): LOW QUALITY PROTEIN: adenylate cyclase type 2 [K08042; EC 4.6.1.1]
- ADCY3 (101547055): adenylate cyclase type 3 [K08043; EC 4.6.1.1]
- ADCY4 (101539776): adenylate cyclase type 4 [K08044; EC 4.6.1.1]
- ADCY5 (101551819): adenylate cyclase type 5 [K08045; EC 4.6.1.1]
- ADCY6 (101549131): adenylate cyclase type 6 [K08046; EC 4.6.1.1]
- ADCY7 (101543858): adenylate cyclase type 7 [K08047; EC 4.6.1.1]
- ADCY8 (101550559): adenylate cyclase type 8 isoform X1 [K08048; EC 4.6.1.1]
- ADCY9 (101551730): adenylate cyclase type 9 [K08049; EC 4.6.1.1]
- HBEGF (101548046): heparin-binding EGF-like growth factor [K08523]
- ESR1 (101543178): estrogen receptor [K08550]
- ESR2 (101555024): estrogen receptor beta [K08551]
- ARAF (101554406): serine/threonine-protein kinase A-Raf [K08845; EC 2.7.11.1]
- E2F2 (101544935): transcription factor E2F2 [K09389]
- NCOA3 (101550023): nuclear receptor coactivator 3 [K11256; EC 2.3.1.48]
- MED1 (101539334): mediator of RNA polymerase II transcription subunit 1 [K15144]
- SHC2 (101550526): SHC-transforming protein 2 [K17447]
- SHC3 (101550468): SHC-transforming protein 3 [K17448]
- SHC4 (101537303): LOW QUALITY PROTEIN: SHC-transforming protein 4 [K17449]
- E2F1 (101555654): transcription factor E2F1 [K17454]
- NOTCH2 (101554690): neurogenic locus notch homolog protein 2 [K20994]
- NOTCH3 (101544106): neurogenic locus notch homolog protein 3 [K20995]
- NOTCH4 (101551978): neurogenic locus notch homolog protein 4 [K20996]
- JAG2 (101558136): protein jagged-2 [K21635]

The pathway described above: Endocrine resistance - Sorex araneus (European shrew)
KEGG pathway sara01522
Class: Human Diseases > Drug resistance: antineoplastic
